Organism: Pseudohongiella spirulinae KCTC 32221, genome GCF_001444425.1 (Gammaproteobacteria); 4 of 8 orthologous groups of one pathway present.

- dxs, Deoxyxylulose-5-phosphate synthase (COG1154; EC 2.2.1.7): PS2015_RS03640 (WP_058020954.1, 632 aa)
- pdxA, 4-hydroxy-L-threonine phosphate dehydrogenase PdxA (COG1995; EC 1.1.1.262): PS2015_RS13735 (WP_058022764.1, 338 aa)
- pdxJ, Pyridoxine 5'-phosphate synthase PdxJ (COG0854; EC 2.6.99.2): PS2015_RS02620 (WP_058020705.1, 247 aa)
- pdxH, Pyridoxine/pyridoxamine 5'-phosphate oxidase (COG0259; EC 1.4.3.5): PS2015_RS02650 (WP_058020714.1, 208 aa)
Not found in this genome: PdxB (COG1052), pdxK (COG2240), SNZ1 (COG0214), SNZ2 (COG0311)

Pathway or system: Pyridoxal phosphate biosynthesis.
